MapMan bin: Cell cycle organisation > mitosis and meiosis > metaphase to anaphase transition
Species: Sorghum bicolor
Database: MapMan bin assignment (PLAZA 5.0)
Identifier: 13.3.3
Parent bin: Cell cycle organisation > mitosis and meiosis
Child terms with annotated genes: Cell cycle organisation > mitosis and meiosis > metaphase to anaphase transition > Anaphase-Promoting Complex/Cyclosome (APC/C)-dependent ubiquitination (18)

Cell cycle organisation > mitosis and meiosis > metaphase to anaphase transition > Anaphase-Promoting Complex/Cyclosome (APC/C)-dependent ubiquitination (18):
LOC110434575, LOC110436328, LOC8054623, LOC8054646, LOC8055432, LOC8060563, LOC8061096, LOC8061339, LOC8065577, LOC8070583, LOC8073960, LOC8075981, LOC8077965, LOC8078673, LOC8078876, LOC8080373, LOC8081092, LOC8082701
